# Coenzyme metabolism > chlorophyll metabolism > chlorophyll biosynthesis > Mg-protoporphyrin IX monomethylester cyclase complex

Organism: Phyllostachys edulis
Source: MapMan bin assignment (PLAZA 5.0)

Coenzyme metabolism > chlorophyll metabolism > chlorophyll biosynthesis > Mg-protoporphyrin IX monomethylester cyclase complex > catalytic component CRD1 (1):
- PH02Gene16028

Coenzyme metabolism > chlorophyll metabolism > chlorophyll biosynthesis > Mg-protoporphyrin IX monomethylester cyclase complex > scaffolding component LCAA (2):
PH02Gene12393, PH02Gene19299

Identifier: 7.13.1.3
Parent bin: Coenzyme metabolism > chlorophyll metabolism > chlorophyll biosynthesis
Child terms with annotated genes: Coenzyme metabolism > chlorophyll metabolism > chlorophyll biosynthesis > Mg-protoporphyrin IX monomethylester cyclase complex > catalytic component CRD1 (1); Coenzyme metabolism > chlorophyll metabolism > chlorophyll biosynthesis > Mg-protoporphyrin IX monomethylester cyclase complex > scaffolding component LCAA (2)
